Galactose metabolism in Aquiluna borgnonia

Class: Carbohydrate metabolism. Proteins placed by automatic annotation (unreviewed entries).

Member: UDP-glucose--hexose-1-phosphate uridylyltransferase (EC 2.7.7.12). Genes: galT (HRU87_05360, A0A7D4TSB5)
  alpha-D-galactose 1-phosphate + UDP-alpha-D-glucose = alpha-D-glucose 1-phosphate + UDP-alpha-D-galactose [RHEA:13989]
Member: UDP-glucose 4-epimerase (EC 5.1.3.2). Genes: galE (HRU87_01335, A0A7D4UJR2)
  UDP-alpha-D-glucose = UDP-alpha-D-galactose [RHEA:22168]
